Clusters of the STRING functional association network
Organism: Aspergillus sclerotialis

Tc5 transposase DNA-binding domain, and DDE superfamily endonuclease domain: PHISCL_10305 (Pogo transposable element); PHISCL_10235 (Pogo transposable element); PHISCL_10039 (Pogo transposable element); PHISCL_09995 (Pogo transposable element); PHISCL_10242 (DDE-1 domain-containing protein); PHISCL_01716 (Pogo transposable element)
DDE superfamily endonuclease domain, and Tc5 transposase DNA-binding domain: PHISCL_10375 (Pogo transposable element); PHISCL_10264 (HTH CENPB-type domain-containing protein); PHISCL_08526 (Pogo transposable element); PHISCL_10192 (DDE-1 domain-containing protein); PHISCL_09740 (Pogo transposable element); PHISCL_05050 (Pogo transposable element)
Lactate transport, and Plasma membrane acetate transport: PHISCL_03808 (Transporter); PHISCL_04159 (GPR1/FUN34/yaaH family); PHISCL_02929 (GPR FUN34 family protein); PHISCL_03128 (GPR1/FUN34/yaaH family); PHISCL_00436 (Transporter); PHISCL_00866 (Transporter)
Mixed, incl. NDT80 DNA-binding domain, and COPII-coated vesicle budding: PHISCL_10211 (Uncharacterized protein); PHISCL_09744 (Thermatolerance membrane protein Dlt1); PHISCL_05798 (Transcriptional regulator PacG VIB-1); PHISCL_10081 (Secretory component protein SHR3); PHISCL_08081 (Uncharacterized protein); PHISCL_00356 (Uncharacterized protein)
Mixed, incl. Tripeptidyl-peptidase activity, and Folate biosynthesis: PHISCL_10883 (Uncharacterized protein); PHISCL_10414 (Reverse transcriptase); PHISCL_10126 (Transcription factor Tos4); PHISCL_09551 (Uncharacterized protein); PHISCL_09691 (Transcription factor Tos4); PHISCL_09265 (Transcription factor); PHISCL_09222 (Lipase_GDSL domain-containing protein); PHISCL_10466 (Uncharacterized protein); PHISCL_09888 (HTH psq-type domain-containing protein); PHISCL_09558 (Integral membrane protein); PHISCL_08565 (Uncharacterized protein); PHISCL_07240 (Uncharacterized protein); PHISCL_10258 (Uncharacterized protein); PHISCL_05971 (Ankyrin repeat protein); PHISCL_05676 (AAA_16 domain-containing protein); PHISCL_10259 (Uncharacterized protein); PHISCL_04907 (Uncharacterized protein); PHISCL_10712 (Hydrolase); PHISCL_04436 (NACHT domain protein); PHISCL_09330 (Peptidase S53 domain-containing protein); PHISCL_02873 (Uncharacterized protein); PHISCL_03795 (Uncharacterized protein); PHISCL_01842 (Uncharacterized protein); PHISCL_01683 (GPR_Gpa2_C domain-containing protein); PHISCL_07241 (Uncharacterized protein); PHISCL_02278 (Uncharacterized protein); PHISCL_05675 (Uncharacterized protein); PHISCL_02943 (Uncharacterized protein); PHISCL_05128 (Uncharacterized protein); PHISCL_01929 (Uncharacterized protein)
Mixed, incl. Activator, and KIX domain: PHISCL_11027 (Uncharacterized protein); MED16 (Mediator of RNA polymerase II transcription subunit 16); PHISCL_10980 (Uncharacterized protein); PHISCL_10850 (Uncharacterized protein); PHISCL_10068 (Uncharacterized protein); PHISCL_09946 (Uncharacterized protein); PHISCL_09914 (Forkhead domain protein); PHISCL_10310 (Uncharacterized protein); PHISCL_09762 (Uncharacterized protein); PHISCL_09550 (Uncharacterized protein); PHISCL_10029 (SLD3 domain-containing protein); PHISCL_08577 (E3 ubiquitin-protein ligase); MED19 (Mediator of RNA polymerase II transcription subunit 19); PHISCL_08494 (Uncharacterized protein); PHISCL_08614 (Uncharacterized protein); PHISCL_09229 (Uncharacterized protein); PHISCL_08192 (Uncharacterized protein); PHISCL_06978 (Uncharacterized protein); PHISCL_06873 (Sld7_C domain-containing protein); PHISCL_06903 (Uncharacterized protein); PHISCL_06887 (Uncharacterized protein); PHISCL_08381 (Uncharacterized protein); PHISCL_08230 (Uncharacterized protein); PHISCL_06812 (C2H2 finger domain protein); PHISCL_07520 (Uncharacterized protein); PHISCL_06749 (C3H1-type domain-containing protein); PHISCL_10049 (C2H2 transcription factor RfeC); PHISCL_10292 (Mediator of RNA polymerase II transcription subunit 13); MED5 (Mediator of RNA polymerase II transcription subunit 5); PHISCL_04922 (Uncharacterized protein); PHISCL_03902 (Uncharacterized protein); PHISCL_03595 (Uncharacterized protein); PHISCL_09624 (Zn(2)-C6 fungal-type domain-containing protein); MED9 (Mediator of RNA polymerase II transcription subunit 9); PHISCL_05103 (Uncharacterized protein); PHISCL_08335 (Uncharacterized protein); MED17 (Mediator of RNA polymerase II transcription subunit 17); PHISCL_06615 (Uncharacterized protein); PHISCL_02814 (Med12 domain-containing protein); PHISCL_02671 (Zn(2)-C6 fungal-type domain-containing protein); MED20 (Mediator of RNA polymerase II transcription subunit 20); MED16-2 (Mediator of RNA polymerase II transcription subunit 16); MED11 (Mediator of RNA polymerase II transcription subunit 11); PHISCL_01359 (Uncharacterized protein); PHISCL_00894 (C6 transcription factor); PHISCL_06691 (Mediator of RNA polymerase II transcription subunit 1); MED4 (Mediator of RNA polymerase II transcription subunit 4); PHISCL_05602 (EAF domain-containing protein); PHISCL_02097 (Uncharacterized protein); MED18 (Mediator of RNA polymerase II transcription subunit 18); PHISCL_00284 (Uncharacterized protein); PHISCL_00336 (Uncharacterized protein); PHISCL_05101 (Iwr1 domain-containing protein); PHISCL_04094 (Uncharacterized protein); PHISCL_01226 (Mediator complex subunit 15); PHISCL_01554 (Uncharacterized protein)
Uncharacterized: PHISCL_11027 (Uncharacterized protein); PHISCL_10980 (Uncharacterized protein); PHISCL_10850 (Uncharacterized protein); PHISCL_10068 (Uncharacterized protein); PHISCL_09946 (Uncharacterized protein); PHISCL_09914 (Forkhead domain protein); PHISCL_10310 (Uncharacterized protein); PHISCL_09762 (Uncharacterized protein); PHISCL_10029 (SLD3 domain-containing protein); PHISCL_08577 (E3 ubiquitin-protein ligase); PHISCL_08494 (Uncharacterized protein); PHISCL_08614 (Uncharacterized protein); PHISCL_09229 (Uncharacterized protein); PHISCL_08192 (Uncharacterized protein); PHISCL_06978 (Uncharacterized protein); PHISCL_06873 (Sld7_C domain-containing protein); PHISCL_06903 (Uncharacterized protein); PHISCL_06887 (Uncharacterized protein); PHISCL_08381 (Uncharacterized protein); PHISCL_08230 (Uncharacterized protein); PHISCL_06812 (C2H2 finger domain protein); PHISCL_07520 (Uncharacterized protein); PHISCL_06749 (C3H1-type domain-containing protein); PHISCL_10049 (C2H2 transcription factor RfeC); PHISCL_04922 (Uncharacterized protein); PHISCL_03902 (Uncharacterized protein); PHISCL_03595 (Uncharacterized protein); PHISCL_09624 (Zn(2)-C6 fungal-type domain-containing protein); PHISCL_05103 (Uncharacterized protein); PHISCL_08335 (Uncharacterized protein); PHISCL_06615 (Uncharacterized protein); PHISCL_02671 (Zn(2)-C6 fungal-type domain-containing protein); PHISCL_01359 (Uncharacterized protein); PHISCL_00894 (C6 transcription factor); PHISCL_05602 (EAF domain-containing protein); PHISCL_02097 (Uncharacterized protein); PHISCL_00284 (Uncharacterized protein); PHISCL_00336 (Uncharacterized protein); PHISCL_05101 (Iwr1 domain-containing protein); PHISCL_04094 (Uncharacterized protein); PHISCL_01554 (Uncharacterized protein)
Mostly uncharacterized, incl. Dynein light intermediate chain binding, and Fork head domain: PHISCL_11027 (Uncharacterized protein); PHISCL_10980 (Uncharacterized protein); PHISCL_10068 (Uncharacterized protein); PHISCL_09914 (Forkhead domain protein); PHISCL_09762 (Uncharacterized protein); PHISCL_10029 (SLD3 domain-containing protein); PHISCL_08577 (E3 ubiquitin-protein ligase); PHISCL_08494 (Uncharacterized protein); PHISCL_08614 (Uncharacterized protein); PHISCL_08192 (Uncharacterized protein); PHISCL_06978 (Uncharacterized protein); PHISCL_06873 (Sld7_C domain-containing protein); PHISCL_06903 (Uncharacterized protein); PHISCL_06887 (Uncharacterized protein); PHISCL_08381 (Uncharacterized protein); PHISCL_08230 (Uncharacterized protein); PHISCL_06812 (C2H2 finger domain protein); PHISCL_07520 (Uncharacterized protein); PHISCL_06749 (C3H1-type domain-containing protein); PHISCL_10049 (C2H2 transcription factor RfeC); PHISCL_04922 (Uncharacterized protein); PHISCL_03902 (Uncharacterized protein); PHISCL_03595 (Uncharacterized protein); PHISCL_09624 (Zn(2)-C6 fungal-type domain-containing protein); PHISCL_08335 (Uncharacterized protein); PHISCL_06615 (Uncharacterized protein); PHISCL_01359 (Uncharacterized protein); PHISCL_00894 (C6 transcription factor); PHISCL_05602 (EAF domain-containing protein); PHISCL_02097 (Uncharacterized protein); PHISCL_00284 (Uncharacterized protein); PHISCL_00336 (Uncharacterized protein); PHISCL_04094 (Uncharacterized protein)
Mixed, incl. Tripeptidyl-peptidase activity, and Folate biosynthesis: PHISCL_10883 (Uncharacterized protein); PHISCL_10414 (Reverse transcriptase); PHISCL_10126 (Transcription factor Tos4); PHISCL_09551 (Uncharacterized protein); PHISCL_09691 (Transcription factor Tos4); PHISCL_09222 (Lipase_GDSL domain-containing protein); PHISCL_10466 (Uncharacterized protein); PHISCL_09888 (HTH psq-type domain-containing protein); PHISCL_08565 (Uncharacterized protein); PHISCL_07240 (Uncharacterized protein); PHISCL_10258 (Uncharacterized protein); PHISCL_05971 (Ankyrin repeat protein); PHISCL_05676 (AAA_16 domain-containing protein); PHISCL_10259 (Uncharacterized protein); PHISCL_04907 (Uncharacterized protein); PHISCL_04436 (NACHT domain protein); PHISCL_09330 (Peptidase S53 domain-containing protein); PHISCL_02873 (Uncharacterized protein); PHISCL_01842 (Uncharacterized protein); PHISCL_01683 (GPR_Gpa2_C domain-containing protein); PHISCL_07241 (Uncharacterized protein); PHISCL_02278 (Uncharacterized protein); PHISCL_05675 (Uncharacterized protein); PHISCL_05128 (Uncharacterized protein); PHISCL_01929 (Uncharacterized protein)
Mostly uncharacterized, incl. Dynein light intermediate chain binding, and Fork head domain: PHISCL_11027 (Uncharacterized protein); PHISCL_10980 (Uncharacterized protein); PHISCL_10068 (Uncharacterized protein); PHISCL_09914 (Forkhead domain protein); PHISCL_09762 (Uncharacterized protein); PHISCL_10029 (SLD3 domain-containing protein); PHISCL_08577 (E3 ubiquitin-protein ligase); PHISCL_08494 (Uncharacterized protein); PHISCL_08192 (Uncharacterized protein); PHISCL_06903 (Uncharacterized protein); PHISCL_08381 (Uncharacterized protein); PHISCL_08230 (Uncharacterized protein); PHISCL_06812 (C2H2 finger domain protein); PHISCL_07520 (Uncharacterized protein); PHISCL_10049 (C2H2 transcription factor RfeC); PHISCL_09624 (Zn(2)-C6 fungal-type domain-containing protein); PHISCL_06615 (Uncharacterized protein); PHISCL_01359 (Uncharacterized protein); PHISCL_00894 (C6 transcription factor); PHISCL_05602 (EAF domain-containing protein); PHISCL_02097 (Uncharacterized protein); PHISCL_00284 (Uncharacterized protein); PHISCL_00336 (Uncharacterized protein)
Mostly uncharacterized, incl. Fork head domain, and Heterochromatin assembly by small RNA: PHISCL_11027 (Uncharacterized protein); PHISCL_10980 (Uncharacterized protein); PHISCL_09914 (Forkhead domain protein); PHISCL_09762 (Uncharacterized protein); PHISCL_08577 (E3 ubiquitin-protein ligase); PHISCL_08192 (Uncharacterized protein); PHISCL_08381 (Uncharacterized protein); PHISCL_08230 (Uncharacterized protein); PHISCL_06812 (C2H2 finger domain protein); PHISCL_09624 (Zn(2)-C6 fungal-type domain-containing protein); PHISCL_00894 (C6 transcription factor); PHISCL_02097 (Uncharacterized protein); PHISCL_00284 (Uncharacterized protein); PHISCL_00336 (Uncharacterized protein)
Mixed, incl. Fork head domain, and Heterochromatin assembly by small RNA: PHISCL_11027 (Uncharacterized protein); PHISCL_09914 (Forkhead domain protein); PHISCL_09762 (Uncharacterized protein); PHISCL_08230 (Uncharacterized protein); PHISCL_06812 (C2H2 finger domain protein); PHISCL_02097 (Uncharacterized protein)
Mostly uncharacterized, incl. Protein of unknown function DUF4246, and G protein-coupled receptor GPR1, C-terminal: PHISCL_10883 (Uncharacterized protein); PHISCL_10414 (Reverse transcriptase); PHISCL_10126 (Transcription factor Tos4); PHISCL_09691 (Transcription factor Tos4); PHISCL_10466 (Uncharacterized protein); PHISCL_10258 (Uncharacterized protein); PHISCL_05971 (Ankyrin repeat protein); PHISCL_05676 (AAA_16 domain-containing protein); PHISCL_10259 (Uncharacterized protein); PHISCL_04907 (Uncharacterized protein); PHISCL_02873 (Uncharacterized protein); PHISCL_01683 (GPR_Gpa2_C domain-containing protein); PHISCL_02278 (Uncharacterized protein); PHISCL_05675 (Uncharacterized protein); PHISCL_05128 (Uncharacterized protein); PHISCL_01929 (Uncharacterized protein)
Mostly uncharacterized, incl. G protein-coupled receptor GPR1, C-terminal, and AAA ATPase domain: PHISCL_10414 (Reverse transcriptase); PHISCL_10126 (Transcription factor Tos4); PHISCL_09691 (Transcription factor Tos4); PHISCL_10258 (Uncharacterized protein); PHISCL_05971 (Ankyrin repeat protein); PHISCL_05676 (AAA_16 domain-containing protein); PHISCL_10259 (Uncharacterized protein); PHISCL_01683 (GPR_Gpa2_C domain-containing protein); PHISCL_05675 (Uncharacterized protein); PHISCL_05128 (Uncharacterized protein); PHISCL_01929 (Uncharacterized protein)
Mixed, incl. Forkhead-associated (FHA) domain, and Folate biosynthesis: PHISCL_10126 (Transcription factor Tos4); PHISCL_09691 (Transcription factor Tos4); PHISCL_10258 (Uncharacterized protein); PHISCL_05971 (Ankyrin repeat protein); PHISCL_10259 (Uncharacterized protein); PHISCL_05128 (Uncharacterized protein)
Mixed, incl. rRNA (uridine-N3-)-methyltransferase activity, and Leucine-rich repeat domain superfamily: PHISCL_08494 (Uncharacterized protein); PHISCL_06903 (Uncharacterized protein); PHISCL_10049 (C2H2 transcription factor RfeC); PHISCL_01359 (Uncharacterized protein); PHISCL_05602 (EAF domain-containing protein)
Mixed, incl. Endoplasmic reticulum tubular network organization, and Zinc finger: PHISCL_08614 (Uncharacterized protein); PHISCL_06978 (Uncharacterized protein); PHISCL_06873 (Sld7_C domain-containing protein); PHISCL_06887 (Uncharacterized protein); PHISCL_06749 (C3H1-type domain-containing protein); PHISCL_04922 (Uncharacterized protein); PHISCL_03902 (Uncharacterized protein); PHISCL_03595 (Uncharacterized protein); PHISCL_08335 (Uncharacterized protein); PHISCL_04094 (Uncharacterized protein)
Mixed, incl. Endoplasmic reticulum tubular network organization, and Zinc finger: PHISCL_08614 (Uncharacterized protein); PHISCL_06873 (Sld7_C domain-containing protein); PHISCL_06749 (C3H1-type domain-containing protein); PHISCL_03902 (Uncharacterized protein); PHISCL_04094 (Uncharacterized protein)
Mixed, incl. NRAGE signals death through JNK: PHISCL_09946 (Uncharacterized protein); PHISCL_10310 (Uncharacterized protein); PHISCL_09229 (Uncharacterized protein); PHISCL_05103 (Uncharacterized protein); PHISCL_01554 (Uncharacterized protein)
Activator: MED16 (Mediator of RNA polymerase II transcription subunit 16); PHISCL_09550 (Uncharacterized protein); MED19 (Mediator of RNA polymerase II transcription subunit 19); PHISCL_10292 (Mediator of RNA polymerase II transcription subunit 13); MED5 (Mediator of RNA polymerase II transcription subunit 5); MED9 (Mediator of RNA polymerase II transcription subunit 9); MED17 (Mediator of RNA polymerase II transcription subunit 17); PHISCL_02814 (Med12 domain-containing protein); MED20 (Mediator of RNA polymerase II transcription subunit 20); MED16-2 (Mediator of RNA polymerase II transcription subunit 16); MED11 (Mediator of RNA polymerase II transcription subunit 11); PHISCL_06691 (Mediator of RNA polymerase II transcription subunit 1); MED4 (Mediator of RNA polymerase II transcription subunit 4); MED18 (Mediator of RNA polymerase II transcription subunit 18); PHISCL_01226 (Mediator complex subunit 15)
Activator: MED16 (Mediator of RNA polymerase II transcription subunit 16); PHISCL_10292 (Mediator of RNA polymerase II transcription subunit 13); MED5 (Mediator of RNA polymerase II transcription subunit 5); MED9 (Mediator of RNA polymerase II transcription subunit 9); MED17 (Mediator of RNA polymerase II transcription subunit 17); PHISCL_02814 (Med12 domain-containing protein); MED16-2 (Mediator of RNA polymerase II transcription subunit 16); MED11 (Mediator of RNA polymerase II transcription subunit 11); PHISCL_06691 (Mediator of RNA polymerase II transcription subunit 1); MED18 (Mediator of RNA polymerase II transcription subunit 18)
Mediator complex subunit 16, and Mediator complex subunit Med13, C-terminal: MED16 (Mediator of RNA polymerase II transcription subunit 16); PHISCL_10292 (Mediator of RNA polymerase II transcription subunit 13); MED5 (Mediator of RNA polymerase II transcription subunit 5); PHISCL_02814 (Med12 domain-containing protein); MED16-2 (Mediator of RNA polymerase II transcription subunit 16)
Activator: MED9 (Mediator of RNA polymerase II transcription subunit 9); MED17 (Mediator of RNA polymerase II transcription subunit 17); MED11 (Mediator of RNA polymerase II transcription subunit 11); PHISCL_06691 (Mediator of RNA polymerase II transcription subunit 1); MED18 (Mediator of RNA polymerase II transcription subunit 18)
Mixed, incl. Regulation of sister chromatid cohesion, and Lipid droplet: PHISCL_05596 (Cyclin-like protein); PHISCL_09418 (Erythromycin esterase); PHISCL_09556 (Uncharacterized protein); PHISCL_01711 (TFIIIC_sub6 domain-containing protein); PHISCL_02246 (Pentatricopeptide repeat protein)
Mixed, incl. AT hook, DNA-binding motif, and Mitochondrial L-ornithine transmembrane transport: PHISCL_09236 (BRCT domain-containing protein); PHISCL_08090 (Uncharacterized protein); PHISCL_06884 (Uncharacterized protein); PHISCL_05427 (Zn(2)-C6 fungal-type domain-containing protein); PHISCL_08746 (Uncharacterized protein); PHISCL_09710 (Uncharacterized protein); PHISCL_02579 (Uncharacterized protein); PHISCL_03799 (ECM11 domain-containing protein); PHISCL_01832 (Transcription factor); PHISCL_04853 (Uncharacterized protein)
Mixed, incl. Mitochondrial L-ornithine transmembrane transport, and NTF2-like domain superfamily: PHISCL_08090 (Uncharacterized protein); PHISCL_06884 (Uncharacterized protein); PHISCL_09710 (Uncharacterized protein); PHISCL_03799 (ECM11 domain-containing protein); PHISCL_01832 (Transcription factor)
Mixed, incl. G protein-coupled receptor GPR1, C-terminal, and AAA ATPase domain: PHISCL_10414 (Reverse transcriptase); PHISCL_05676 (AAA_16 domain-containing protein); PHISCL_01683 (GPR_Gpa2_C domain-containing protein); PHISCL_05675 (Uncharacterized protein); PHISCL_01929 (Uncharacterized protein)
Mixed, incl. Mitochondrial transcription, and Serine-type carboxypeptidase activity: PHISCL_09306 (Uncharacterized protein); PHISCL_07430 (Uncharacterized protein); PHISCL_07431 (Uncharacterized protein); PHISCL_04716 (Uncharacterized protein); PHISCL_03576 (Uncharacterized protein)
Mostly uncharacterized, incl. Mitochondrial magnesium ion transmembrane transport, and Zinc finger: PHISCL_09976 (Uncharacterized protein); PHISCL_08854 (Uncharacterized protein); PHISCL_08727 (Uncharacterized protein); PHISCL_08669 (Uncharacterized protein); PHISCL_08175 (Uncharacterized protein); PHISCL_07342 (Uncharacterized protein); PHISCL_09439 (Uncharacterized protein); PHISCL_03448 (Uncharacterized protein); PHISCL_03254 (Heat shock protein); PHISCL_02121 (Uncharacterized protein); PHISCL_05678 (Uncharacterized protein); PHISCL_02256 (CCCH zinc finger protein); PHISCL_01553 (Uncharacterized protein); PHISCL_05656 (Uncharacterized protein); PHISCL_02244 (Uncharacterized protein)
Mixed, incl. Mitochondrial magnesium ion transmembrane transport, and Isomerase activity: PHISCL_09976 (Uncharacterized protein); PHISCL_08854 (Uncharacterized protein); PHISCL_08727 (Uncharacterized protein); PHISCL_08669 (Uncharacterized protein); PHISCL_03448 (Uncharacterized protein); PHISCL_02121 (Uncharacterized protein); PHISCL_05678 (Uncharacterized protein); PHISCL_01553 (Uncharacterized protein); PHISCL_05656 (Uncharacterized protein); PHISCL_02244 (Uncharacterized protein)
Mixed, incl. Isomerase activity: PHISCL_09976 (Uncharacterized protein); PHISCL_08854 (Uncharacterized protein); PHISCL_08727 (Uncharacterized protein); PHISCL_02121 (Uncharacterized protein); PHISCL_05678 (Uncharacterized protein)
Mixed, incl. Zinc finger, and Stress response: PHISCL_08175 (Uncharacterized protein); PHISCL_07342 (Uncharacterized protein); PHISCL_09439 (Uncharacterized protein); PHISCL_03254 (Heat shock protein); PHISCL_02256 (CCCH zinc finger protein)
Mixed, incl. PCNA-Dependent Long Patch Base Excision Repair, and WSC domain: PHISCL_10415 (Uncharacterized protein); PHISCL_10215 (Uncharacterized protein); PHISCL_10383 (Uncharacterized protein); PHISCL_10920 (WSC domain protein); PHISCL_10373 (Uncharacterized protein); PHISCL_10202 (To reverse transcriptase); PHISCL_10123 (To reverse transcriptase); PHISCL_09661 (Cupin domain protein); PHISCL_10210 (Retrotransposon gag protein); PHISCL_10316 (To reverse transcriptase); PHISCL_10276 (Uncharacterized protein); PHISCL_10266 (Uncharacterized protein); PHISCL_08408 (Uncharacterized protein); PHISCL_10157 (Uncharacterized protein); PHISCL_07989 (Uncharacterized protein); PHISCL_08312 (Conserved fungal protein); PHISCL_07489 (Uncharacterized protein); PHISCL_06989 (Polysaccharide deacetylase); PHISCL_06688 (TPR domain protein); PHISCL_06729 (Nuclear transport factor); PHISCL_08226 (Uncharacterized protein); PHISCL_06055 (UDP-galactopyranose mutase); PHISCL_07257 (Chromo domain-containing protein); PHISCL_07025 (Uncharacterized protein); PHISCL_05378 (Hydrolase family 71 protein); PHISCL_10278 (Chromo domain-containing protein); PHISCL_10218 (To reverse transcriptase); PHISCL_04928 (Reverse transcriptase Ty1/copia-type domain-containing protein); PHISCL_04764 (Zn(2)-C6 fungal-type domain-containing protein); PHISCL_10522 (To reverse transcriptase); PHISCL_10322 (To reverse transcriptase); PHISCL_05978 (Uncharacterized protein); PHISCL_04615 (Uncharacterized protein); PHISCL_09188 (Retrotrans_gag domain-containing protein); PHISCL_03456 (Uncharacterized protein); PHISCL_03585 (Pentatricopeptide repeat protein); PHISCL_03381 (Uncharacterized protein); PHISCL_08563 (WSC domain protein); PHISCL_03070 (Glucan endo-1,3-alpha-glucosidase agn1); PHISCL_02964 (SsDNA binding protein Ssb3); PHISCL_08255 (Alginate_lyase domain-containing protein); PHISCL_02941 (Uncharacterized protein); PHISCL_06548 (Uncharacterized protein); PHISCL_03848 (Zn(2)-C6 fungal-type domain-containing protein); PHISCL_06834 (Uncharacterized protein); PHISCL_01585 (HLH transcription factor PalcA); PHISCL_01131 (Uncharacterized protein); PHISCL_00389 (WSC domain protein); PHISCL_00577 (GAL4); PHISCL_00523 (Uncharacterized protein); PHISCL_04888 (Uncharacterized protein); PHISCL_04777 (Uncharacterized protein); PHISCL_03591 (ER membrane protein Wsc4); PHISCL_04386 (Uncharacterized protein); PHISCL_00150 (Uncharacterized protein)
Mixed, incl. PCNA-Dependent Long Patch Base Excision Repair, and WSC domain: PHISCL_10415 (Uncharacterized protein); PHISCL_10215 (Uncharacterized protein); PHISCL_10383 (Uncharacterized protein); PHISCL_10920 (WSC domain protein); PHISCL_09661 (Cupin domain protein); PHISCL_10210 (Retrotransposon gag protein); PHISCL_10276 (Uncharacterized protein); PHISCL_08408 (Uncharacterized protein); PHISCL_10157 (Uncharacterized protein); PHISCL_07989 (Uncharacterized protein); PHISCL_08312 (Conserved fungal protein); PHISCL_07489 (Uncharacterized protein); PHISCL_06688 (TPR domain protein); PHISCL_06729 (Nuclear transport factor); PHISCL_08226 (Uncharacterized protein); PHISCL_06055 (UDP-galactopyranose mutase); PHISCL_07257 (Chromo domain-containing protein); PHISCL_07025 (Uncharacterized protein); PHISCL_05378 (Hydrolase family 71 protein); PHISCL_04764 (Zn(2)-C6 fungal-type domain-containing protein); PHISCL_05978 (Uncharacterized protein); PHISCL_04615 (Uncharacterized protein); PHISCL_09188 (Retrotrans_gag domain-containing protein); PHISCL_03456 (Uncharacterized protein); PHISCL_03585 (Pentatricopeptide repeat protein); PHISCL_03381 (Uncharacterized protein); PHISCL_08563 (WSC domain protein); PHISCL_03070 (Glucan endo-1,3-alpha-glucosidase agn1); PHISCL_02964 (SsDNA binding protein Ssb3); PHISCL_08255 (Alginate_lyase domain-containing protein); PHISCL_02941 (Uncharacterized protein); PHISCL_06548 (Uncharacterized protein); PHISCL_03848 (Zn(2)-C6 fungal-type domain-containing protein); PHISCL_06834 (Uncharacterized protein); PHISCL_01585 (HLH transcription factor PalcA); PHISCL_01131 (Uncharacterized protein); PHISCL_00389 (WSC domain protein); PHISCL_00577 (GAL4); PHISCL_00523 (Uncharacterized protein); PHISCL_04888 (Uncharacterized protein); PHISCL_03591 (ER membrane protein Wsc4); PHISCL_04386 (Uncharacterized protein)
